Disease: Charcot-Marie-Tooth disease type 2Y
Species: Mus musculus
Database: Rat Genome Database disease ontology annotations
Description: A Charcot-Marie-Tooth disease type 2 that has material basis in heterozygous mutation in the VCP gene on chromosome 9p13.
Identifier: DOID:0110168
Synonyms: autosomal dominant axonal Charcot-Marie-Tooth type 2Y; autosomal dominant Charcot-Marie-Tooth disease type 2 due to VCP mutation; CHARCOT-MARIE-TOOTH DISEASE, AXONAL, AUTOSOMAL DOMINANT, TYPE 2Y; Charcot-Marie-Tooth Disease, Axonal, Type 2Y; Charcot-Marie-Tooth neuropathy type 2Y; CMT2 due to VCP mutation
Parent terms: is a Charcot-Marie-Tooth disease type 2; is a autosomal dominant disease
Evidence codes: ISO sequence orthology

Genes annotated directly (1):
- Vcp (valosin containing protein): ISO from OMIM; ISO from ClinVar PMID:19364651
